Ribosome - Candidatus Nitrosoglobus terrae
KEGG pathway ntt03010
Organism: Candidatus Nitrosoglobus terrae (Prokaryotes > Bacteria > other Gammaproteobacteria > Nitrosoglobus)
The steps and any description are KEGG's general ones. This genome's genes are matched to them by orthology.
Class: Genetic Information Processing > Translation

Genes
- TAO_16S1: 16S ribosomal RNA [K01977]
- TAO_16S2: 16S ribosomal RNA [K01977]
- TAO_23S1: 23S ribosomal RNA [K01980]
- TAO_23S2: 23S ribosomal RNA [K01980]
- TAO_5S1: 5S ribosomal RNA [K01985]
- TAO_5S2: 5S ribosomal RNA [K01985]
- TAO_0872: 30S ribosomal protein S1 [K02945]
- TAO_0711: 30S ribosomal protein S2 [K02967]
- TAO_0665: 30S ribosomal protein S3 [K02982]
- TAO_0682: 30S ribosomal protein S4 [K02986]
- TAO_0676: 30S ribosomal protein S5 [K02988]
- TAO_0340: 30S ribosomal protein S6 [K02990]
- TAO_0655: 30S ribosomal protein S7 [K02992]
- TAO_0673: 30S ribosomal protein S8 [K02994]
- TAO_0360: 30S ribosomal protein S9 [K02996]
- TAO_0658: 30S ribosomal protein S10 [K02946]
- TAO_0681: 30S ribosomal protein S11 [K02948]
- TAO_0654: 30S ribosomal protein S12 [K02950]
- TAO_0680: 30S ribosomal protein S13 [K02952]
- TAO_0672: 30S ribosomal protein S14 [K02954]
- TAO_1281: 30S ribosomal protein S15 [K02956]
- TAO_0831: 30S ribosomal protein S16 [K02959]
- TAO_0668: 30S ribosomal protein S17 [K02961]
- TAO_0341: 30S ribosomal protein S18 [K02963]
- TAO_0663: 30S ribosomal protein S19 [K02965]
- TAO_0056: 30S ribosomal protein S20 [K02968]
- TAO_0027: 30S ribosomal protein S21 [K02970]
- TAO_0649: 50S ribosomal protein L1 [K02863]
- TAO_0662: 50S ribosomal protein L2 [K02886]
- TAO_0659: 50S ribosomal protein L3 [K02906]
- TAO_0660: 50S ribosomal protein L4/L1e [K02926]
- TAO_0671: 50S ribosomal protein L5 [K02931]
- TAO_0674: 50S ribosomal protein L6 [K02933]
- TAO_0342: 50S ribosomal protein L9 [K02939]
- TAO_0650: 50S ribosomal protein L10 [K02864]
- TAO_0648: 50S ribosomal protein L11 [K02867]
- TAO_0651: 50S ribosomal protein L7/L12 [K02935]
- TAO_0361: 50S ribosomal protein L13 [K02871]
- TAO_0669: 50S ribosomal protein L14 [K02874]
- TAO_0678: 50S ribosomal protein L15 [K02876]
- TAO_0666: 50S ribosomal protein L16 [K02878]
- TAO_0684: 50S ribosomal protein L17 [K02879]
- TAO_0675: 50S ribosomal protein L18 [K02881]
- TAO_0834: 50S ribosomal protein L19 [K02884]
- TAO_1332: 50S ribosomal protein L20 [K02887]
- TAO_0060: 50S ribosomal protein L21 [K02888]
- TAO_0664: 50S ribosomal protein L22 [K02890]
- TAO_0661: 50S ribosomal protein L23 [K02892]
- TAO_0670: 50S ribosomal protein L24 [K02895]
- TAO_1804: 50S ribosomal protein L25 [K02897]
- TAO_0059: 50S ribosomal protein L27 [K02899]
- TAO_0552: 50S ribosomal protein L28 [K02902]
- TAO_0667: 50S ribosomal protein L29 [K02904]
- TAO_0677: 50S ribosomal protein L30 [K02907]
- TAO_1773: 50S ribosomal protein L31 [K02909]
- TAO_1049: 50S ribosomal protein L32 [K02911]
- TAO_0551: 50S ribosomal protein L33 [K02913]
- TAO_1333: 50S ribosomal protein L35 [K02916]
